anthocyanidin modification (Arabidopsis)

Organism: Kalanchoe laxiflora
Source: KlaxifloraCyc enzyme list, placed on PMN pathways by enzyme name (computationally predicted pathway/genome database)

Reactions in order:
1. cyanidin + UDP-α-D-glucose => cyanidin-3-O-β-D-glucoside + UDP + H+ (EC 2.4.1.115; RXN1F-775)
   no enzyme is linked to this step in the database
2. cyanidin-3-O-β-D-glucoside + UDP-α-D-xylose => cyanidin 3-O-β-D-sambubioside + UDP + H+ (EC 2.4.2.51; RXN-15326)
   enzyme: cyanidin 3-O-glucoside 2''-O-xylosyltransferase, encoded by Kalax.0421s0027, Kalax.0711s0026, Kalax.0055s0035
3. cyanidin 3-O-β-D-sambubioside + (E)-4-coumaroyl-CoA + H+ => cyanidin 3-O-β-D-(p-coumaroyl)-sambubioside + coenzyme A (EC 2.3.1; RXN-15329)
   enzyme: cyanidin 3-O-sambubioside 6''-O-p-coumaroyltransferase, encoded by Kalax.0895s0007, Kalax.0895s0008, Kalax.0895s0009, Kalax.0732s0011, Kalax.0732s0012, Kalax.0935s0004, Kalax.0051s0098, Kalax.2707s0001, Kalax.0508s0004, Kalax.0017s0046, Kalax.0017s0047
4. cyanidin-3-O-β-D-glucoside + (E)-4-coumaroyl-CoA => cyanidin 3-O-β-D-p-coumaroylglucoside + coenzyme A (EC 2.3.1; RXN-15327)
   enzyme: cyanidin 3-O-glucoside 6''-O-p-coumaroyltransferase, encoded by Kalax.0895s0007, Kalax.0895s0008, Kalax.0895s0009, Kalax.0732s0011, Kalax.0732s0012, Kalax.0935s0004, Kalax.0051s0098, Kalax.2707s0001, Kalax.0508s0004, Kalax.0017s0046, Kalax.0017s0047
   follows step 1
5. cyanidin 3-O-β-D-p-coumaroylglucoside + UDP-α-D-xylose => cyanidin 3-O-β-D-(p-coumaroyl)-sambubioside + UDP (EC 2.4.2; RXN-15328)
   enzyme: cyanidin 3-O-p-coumaroylglucoside 2-O\"-xylosyltransferase, encoded by Kalax.0421s0027, Kalax.0711s0026, Kalax.0055s0035
6. cyanidin 3-O-β-D-(p-coumaroyl)-sambubioside + UDP-α-D-glucose => cyanidin 3-O-[2"-O-(xylosyl)-6"-O-(p-coumaroyl) glucoside] 5-O-glucoside + UDP (EC 2.4.1; RXN-15330)
   no enzyme is linked to this step in the database
   follows step 3
7. cyanidin 3-O-[2"-O-(xylosyl)-6"-O-(p-coumaroyl) glucoside] 5-O-glucoside + malonyl-CoA + H+ => cyanidin 3-O-[2"-O-(xylosyl)-6"-O-(p-coumaroyl) glucoside] 5-O-malonylglucoside + coenzyme A (EC 2.3.1; RXN-15331)
   no enzyme is linked to this step in the database
8. cyanidin 3-O-[2"-O-(xylosyl)-6"-O-(p-coumaroyl) glucoside] 5-O-malonylglucoside + 1-O-sinapoyl-β-D-glucose => cyanidin 3-O-[2"-O-(2"'-O-(sinapoyl) xylosyl) 6"-O-(p-coumaroyl) glucoside] 5-O-[6""-O-(malonyl) glucoside + D-glucopyranose (EC 2.3.1; RXN-15332)
   no enzyme is linked to this step in the database
9. cyanidin 3-O-[2"-O-(2"'-O-(sinapoyl) xylosyl) 6"-O-(p-coumaroyl) glucoside] 5-O-[6""-O-(malonyl) glucoside + 1-O-sinapoyl-β-D-glucose => cyanidin 3-O-[2"-O-(2"'-O-(sinapoyl) xylosyl) 6"-O-(p-O-(glucosyl)-p-coumaroyl) glucoside] 5-O-[6""-O-(malonyl) glucoside + sinapate + H+ (EC 2.4.1; RXN-15333)
   no enzyme is linked to this step in the database

Genes (14): Kalax.0421s0027, Kalax.0711s0026, Kalax.0055s0035, Kalax.0895s0007, Kalax.0895s0008, Kalax.0895s0009, Kalax.0732s0011, Kalax.0732s0012, Kalax.0935s0004, Kalax.0051s0098, Kalax.2707s0001, Kalax.0508s0004, Kalax.0017s0046, Kalax.0017s0047

Identifier: PWY-7450
Synonyms: Arabidopsis anthocyanin A11 biosynthesis
Pathway class: Anthocyanin Biosynthesis
Linked pathways: cyanidin -> anthocyanin biosynthesis
Evidence in the reference record: experimental
References: PMID 20035037, 11830144, 15807784, 21899608, 17425720, 17292360, 17600138, 23298714

Summary (from the reference record of this pathway):
The phenylpropanoid biosynthesis (see phenylpropanoid biosynthesis, initial reactions, phenylpropanoid biosynthesis) generates a multitude of compounds involved in structural integrity, plant defense and interactions with the biotic and abiotic environment [PMID 20035037]. It is also the gateway to a number of phenylpropanoid derivatives, for instance flavonoids which fulfill important roles in the reproduction and survival of plants. The model plant Arabidopsis thaliana represents the most thoroughly researched plant in terms of elucidating the biosynthetic routes, enzymes, encoding genes and regulatory aspects of the diverse compound classes originating from the basic phenylpropanoids. Descendants of this compounds, e.g. simple anthocyanins are often further modified by sequential hydroxylation, methylation, glucosylation and acylation which often results in complex anthocyanin structures such as the main anthocyanin found in Arabidopsis, i.e. -O-(2 [PMID 11830144]. Such modifications are discussed as metabolic events which may alter light-absorption properties, stabilize pigments, effect water solubility, lower enzymatic degradation and enhance their bioavailability in diet. The pathway depicted above describes the biosynthetic route of this compound also referred to as A11 according to the classification of [PMID 15807784]. Although the various steps leading to A11 have been enzymatically characterized and the reaction sequence is supported by experimental data certain modifications may still occur in a different order, for instance the xylosylation [PMID 21899608] or early acylation [PMID 17425720] of cyanidin-3-O-β-D-glucoside which is illustrated by the fork in the pathway which eventually merges into the formation of -O-xylosyl) 6. Nevertheless, in general the biosynthetic route to A11 is thought to proceed in a defined order rather than in a network of reactions [PMID 17425720]. Oftentimes enzymes catalyzing modification steps in secondary metabolism are characterized by broad substrate specificity and may not be identifiable through sequence homology which requires variegated approaches including transcriptomics and metabolomics analyses [PMID 17425720, 15807784, 17292360, 15908604]. The xylosylation at C-2" and the coumaryolation at C-6" appear to be the first modifications of cyanidin-3-O-β-D-glucoside because cyanidin 3,5-di-O-β-D-glucoside is not a suitable acceptor for the corresponding cyanidin 2"-xylosyltransferase [PMID 21899608] and cyanidin 6"-coumaroyltransferase [PMID 17425720]. Following the 5-O-glucosylation of -O-xylosyl) 6 [PMID 15807784] malonysation of the 5-Oglucose moiety is next because the cyanidin 5-O-glucoside 6"-O-malonyltransferase (5MaT) does not accept more advanced modified cyanide where the coumaroyl group has been further glucosylated [PMID 17292360]. In vivo experiments with Arabidopsis mutants with a knocked out serine carboxypeptidase-like (SCPL) enzyme that catalyzes sinapoylation indicate that this is the second to last step in the A11 formation [PMID 17600138] which biosynthesis is finalized by an acylglucose dependent anthocyanin glucosyltransferase [PMID 23298714].
